Amino sugar and nucleotide sugar metabolism - Cutaneotrichosporon cavernicola
KEGG pathway ccac00520
Organism: Cutaneotrichosporon cavernicola (Eukaryotes > Fungi > Basidiomycetes > Tremellomycetes)
The steps and any description are KEGG's general ones. This genome's genes are matched to them by orthology.
Class: Metabolism > Glycan biosynthesis and metabolism

[UDP-GlcNAc biosynthesis, eukaryotes, Fru-6P => UDP-GlcNAc (module M00892, complete in this genome)]
1) D-Fructose 6-phosphate => D-Glucosamine 6-phosphate. L-Glutamine + D-Fructose 6-phosphate <=> L-Glutamate + D-Glucosamine 6-phosphate (R00768, EC 2.6.1.16). Catalysed by glutamine---fructose-6-phosphate transaminase (isomerizing): GFA1 (CcaHIS019_0111970).
2) D-Glucosamine 6-phosphate => N-Acetyl-D-glucosamine 6-phosphate. Acetyl-CoA + D-Glucosamine 6-phosphate <=> CoA + N-Acetyl-D-glucosamine 6-phosphate (R02058, EC 2.3.1.4). Catalysed by glucosamine-phosphate N-acetyltransferase: GNA1 (CcaHIS019_0405440).
3) N-Acetyl-D-glucosamine 6-phosphate <=> N-Acetyl-alpha-D-glucosamine 1-phosphate (R08193, EC 5.4.2.3). Catalysed by phosphoacetylglucosamine mutase: CcaverHIS019_0109950 (CcaHIS019_0109950).
4) N-Acetyl-alpha-D-glucosamine 1-phosphate => UDP-N-acetyl-alpha-D-glucosamine. UTP + N-Acetyl-alpha-D-glucosamine 1-phosphate <=> Diphosphate + UDP-N-acetyl-alpha-D-glucosamine (R00416, EC 2.7.7.23). Catalysed by UDP-N-acetylglucosamine/UDP-N-acetylgalactosamine diphosphorylase: UAP1 (CcaHIS019_0506790).

[UDP-Glc biosynthesis, Glc => UDP-Glc (module M00549, complete in this genome)]
1) alpha-D-Glucose => alpha-D-Glucose 6-phosphate. ATP + alpha-D-Glucose <=> ADP + alpha-D-Glucose 6-phosphate (R01786, EC 2.7.1.1). Catalysed by hexokinase: hxk1 (CcaHIS019_0302050), CcaverHIS019_0402390 (CcaHIS019_0402390).
2) alpha-D-Glucose 6-phosphate <=> D-Glucose 1-phosphate. D-Glucose 1-phosphate <=> alpha-D-Glucose 6-phosphate (R00959, EC 5.4.2.2). Catalysed by phosphoglucomutase: PGM2 (CcaHIS019_0101540).
3) D-Glucose 1-phosphate <=> UDP-glucose. UTP + D-Glucose 1-phosphate <=> Diphosphate + UDP-glucose (R00289, EC 2.7.7.9). Catalysed by UTP--glucose-1-phosphate uridylyltransferase: UGP1 (CcaHIS019_0503760).

[GDP-Man biosynthesis, Man => GDP-Man (module M01015, complete in this genome)]
1) D-Mannose => D-Mannose 6-phosphate. ATP + D-Mannose <=> ADP + D-Mannose 6-phosphate (R01326, EC 2.7.1.1). Catalysed by hexokinase: hxk1, CcaverHIS019_0402390.
2) D-Mannose 6-phosphate <=> D-Mannose 1-phosphate (R01818, EC 5.4.2.8). Catalysed by phosphomannomutase: PMM1 (CcaHIS019_0103030).
3) D-Mannose 1-phosphate <=> GDP-mannose. GTP + D-Mannose 1-phosphate <=> Diphosphate + GDP-mannose (R00885, EC 2.7.7.13). Catalysed by mannose-1-phosphate guanylyltransferase: CcaverHIS019_0310800 (CcaHIS019_0310800), MPG1 (CcaHIS019_0409090).

[UDP-Xyl/L-Ara biosynthesis, UDP-Glc => UDP-Xyl => UDP-L-Ala (module M00997, partly present)]
1) UDP-glucose => UDP-glucuronate. UDP-glucose + H2O + 2 NAD+ <=> UDP-glucuronate + 2 NADH + 2 H+ (R00286, EC 1.1.1.22). Catalysed by UDPglucose 6-dehydrogenase: CcaverHIS019_0201500 (CcaHIS019_0201500).
2) UDP-glucuronate => UDP-D-xylose. UDP-glucuronate <=> UDP-D-xylose + CO2 (R01384, EC 4.1.1.35). Catalysed by UDP-glucuronate decarboxylase: CcaverHIS019_0310820 (CcaHIS019_0310820).
3) UDP-D-xylose <=> UDP-L-arabinose. Reaction R01473. No gene is listed for this step.

[Further reactions]
- N-Acetyl-alpha-D-galactosamine 1-phosphate <=> UDP-N-acetyl-D-galactosamine. UTP + N-Acetyl-alpha-D-galactosamine 1-phosphate <=> Diphosphate + UDP-N-acetyl-D-galactosamine (R10183, EC 2.7.7.83). Catalysed by UDP-N-acetylglucosamine/UDP-N-acetylgalactosamine diphosphorylase: UAP1.
- D-Fructose 6-phosphate <=> D-Mannose 6-phosphate. D-Mannose 6-phosphate <=> D-Fructose 6-phosphate (R00772, EC 5.3.1.8). Catalysed by mannose-6-phosphate isomerase: PMI1 (CcaHIS019_0102250).
- alpha-D-Galactose 1-phosphate <=> UDP-alpha-D-galactose. UDP-glucose + alpha-D-Galactose 1-phosphate <=> D-Glucose 1-phosphate + UDP-alpha-D-galactose (R00955, EC 2.7.7.12). Catalysed by UDPglucose--hexose-1-phosphate uridylyltransferase: GAL7 (CcaHIS019_0104930).
- UDP-glucose <=> UDP-alpha-D-galactose (R00291, EC 5.1.3.2). Catalysed by UDP-glucose 4-epimerase: CcaverHIS019_0608820 (CcaHIS019_0608820), GAL10 (CcaHIS019_0510200).
- D-Glucosamine 6-phosphate => D-Fructose 6-phosphate. D-Glucosamine 6-phosphate + H2O <=> D-Fructose 6-phosphate + Ammonia (R00765, EC 3.5.99.6). Catalysed by glucosamine-6-phosphate deaminase: NAG1 (CcaHIS019_0506460).
- UDP-N-acetyl-alpha-D-glucosamine => Chitin. UDP-N-acetyl-alpha-D-glucosamine + Chitin <=> UDP + Chitin (R02335, EC 2.4.1.16). Catalysed by chitin synthase: CcaverHIS019_0103480 (CcaHIS019_0103480), CHS3 (CcaHIS019_0106620), CcaverHIS019_0111410 (CcaHIS019_0111410), CcaverHIS019_0206720 (CcaHIS019_0206720), CcaverHIS019_0302650 (CcaHIS019_0302650), CcaverHIS019_0403770 (CcaHIS019_0403770), CcaverHIS019_0410710 (CcaHIS019_0410710).
- Chitin => N-Acetyl-D-glucosamine. Chitin + H2O <=> N-Acetyl-D-glucosamine + Chitin (R01206, EC 3.2.1.14). Catalysed by chitinase: CHT4 (CcaHIS019_0102140), CcaverHIS019_0702520 (CcaHIS019_0702520).
- N-Acetyl-D-glucosamine 6-phosphate => D-Glucosamine 6-phosphate. N-Acetyl-D-glucosamine 6-phosphate + H2O <=> D-Glucosamine 6-phosphate + Acetate (R02059, EC 3.5.1.25). Catalysed by N-acetylglucosamine-6-phosphate deacetylase: NAG2 (CcaHIS019_0506450).
- D-Glucosamine => D-Glucosamine 6-phosphate. ATP + D-Glucosamine <=> ADP + D-Glucosamine 6-phosphate (R01961, EC 2.7.1.1). Catalysed by hexokinase: hxk1, CcaverHIS019_0402390.
- Chitin => Chitosan. Chitin + n H2O <=> Chitosan + n Acetate (R02333, EC 3.5.1.41). Catalysed by chitin deacetylase: CcaverHIS019_0108300 (CcaHIS019_0108300), CcaverHIS019_0111920 (CcaHIS019_0111920).
- Chitin => Chitobiose. Chitin + H2O <=> Chitobiose + Chitin (R02334, EC 3.2.1.14). Catalysed by chitinase: CHT4, CcaverHIS019_0702520.
- Chitobiose => N-Acetyl-D-glucosamine. Chitobiose + H2O <=> 2 N-Acetyl-D-glucosamine (R00022, EC 3.2.1.52). Catalysed by hexosaminidase: NAG1 (CcaHIS019_0105420), CcaverHIS019_0109160 (CcaHIS019_0109160).
- N-Acetylmuramic acid 6-phosphate <=> N-Acetyl-D-glucosamine 6-phosphate. (R)-Lactate + N-Acetyl-D-glucosamine 6-phosphate <=> N-Acetylmuramic acid 6-phosphate + H2O (R08555, EC 4.2.1.126). Catalysed by N-acetylmuramic acid 6-phosphate etherase: CcaverHIS019_0106010 (CcaHIS019_0106010).
- alpha-D-Glucose 6-phosphate <=> beta-D-Fructose 6-phosphate (R02740, EC 5.3.1.9). Catalysed by glucose-6-phosphate isomerase: PGI1 (CcaHIS019_0209490).
- alpha-D-Glucose 6-phosphate <=> D-Fructose 6-phosphate (R13199, EC 5.3.1.9). Catalysed by glucose-6-phosphate isomerase: PGI1.
- D-Fructose => D-Fructose 6-phosphate. ATP + D-Fructose <=> ADP + D-Fructose 6-phosphate (R00760, EC 2.7.1.1). Catalysed by hexokinase: hxk1, CcaverHIS019_0402390.

[Other genes on the map]
- CBR1 (CcaHIS019_0605250): uncharacterized protein [K00326; EC 1.6.2.2]
- CcaverHIS019_0203710 (CcaHIS019_0203710): uncharacterized protein [K00326; EC 1.6.2.2]
- CcaverHIS019_0211200 (CcaHIS019_0211200): uncharacterized protein [K00326; EC 1.6.2.2]
- CBR1 (CcaHIS019_0305180): uncharacterized protein [K00326; EC 1.6.2.2]

[Modules complete in this genome]
- UDP-Glc biosynthesis, Glc => UDP-Glc (M00549)
- UDP-GlcNAc biosynthesis, eukaryotes, Fru-6P => UDP-GlcNAc (M00892)
- GDP-Man biosynthesis, Man => GDP-Man (M01015)
- GDP-Man biosynthesis, Fru-6P => GDP-Man (M01000)
